Pathway: Arginine biosynthesis - Dialister pneumosintes
KEGG pathway dpn00220
Organism: Dialister pneumosintes (Prokaryotes > Bacteria > other Bacillota > Dialister)
Derived from the reference map by orthology, which does not show that the pathway is active here.
Class: Metabolism > Amino acid metabolism

[Reactions]
  Ammonia => L-Glutamine. ATP + L-Glutamate + Ammonia <=> ADP + Orthophosphate + L-Glutamine (R00253, EC 6.3.1.2). Catalysed by glutamine synthetase: BCB69_03655.
  L-Glutamine => Carbamoyl phosphate. 2 ATP + L-Glutamine + HCO3- + H2O <=> 2 ADP + Orthophosphate + L-Glutamate + Carbamoyl phosphate (R00575, EC 6.3.5.5). Catalysed by carbamoyl-phosphate synthase large subunit: BCB69_01880; carbamoyl-phosphate synthase small subunit: BCB69_01875.
  L-Glutamine => Ammonia. L-Glutamine + H2O <=> L-Glutamate + Ammonia (R00256, EC 6.3.5.5). Catalysed by carbamoyl-phosphate synthase large subunit: BCB69_01880; carbamoyl-phosphate synthase small subunit: BCB69_01875.
